Organism: Chenopodium quinoa
Source: MapMan bin assignment (PLAZA 5.0)

Genes assigned to this bin (2):
- LOC110699266 (nuclear pore complex protein NUP88-like)
- AUR62012239

MapMan bin: Protein translocation > nucleus > nucleocytoplasmic transport > nuclear pore complex (NPC) > linker subcomplex > scaffold nucleoporin (NUP88)
Identifier: 23.5.1.1.3.2
Parent bin: Protein translocation > nucleus > nucleocytoplasmic transport > nuclear pore complex (NPC) > linker subcomplex
